# Ubiquinone and other terpenoid-quinone biosynthesis - Emys orbicularis (European pond turtle)
KEGG pathway eob00130
Organism: Emys orbicularis (European pond turtle) (Eukaryotes > Animals > Reptiles > Testudines)
Projected from a reference pathway through KEGG orthologs, so not all of it need apply to this organism.
Only part of this genome's gene assignments is listed here.
Class: Metabolism > Metabolism of cofactors and vitamins

Reactions:
* 2-Polyprenyl-3-methyl-6-methoxy-1,4-benzoquinone => 2-Polyprenyl-3-methyl-5-hydroxy-6-methoxy-1,4-benzoquinone. 2-Polyprenyl-3-methyl-6-methoxy-1,4-benzoquinone + NADH + Oxygen <=> 2-Polyprenyl-3-methyl-5-hydroxy-6-methoxy-1,4-benzoquinone + NAD+ + H2O (R13408, EC 1.14.13.253). Catalysed by 3-demethoxyubiquinone 3-hydroxylase (NADH): COQ7 (135884479).
* Vitamin K1 epoxide => Phylloquinone. Phylloquinone + Oxidized dithiothreitol + H2O <=> Vitamin K1 epoxide + Dithiothreitol (R03511, EC 1.17.4.4). Catalysed by vitamin-K-epoxide reductase (warfarin-sensitive): VKORC1L1 (135890708).
* 2,3-Epoxymenaquinone => Menaquinone. 2,3-Epoxymenaquinone + Dithiothreitol <=> Menaquinone + Oxidized dithiothreitol + H2O (R09992, EC 1.17.4.4). Catalysed by vitamin-K-epoxide reductase (warfarin-sensitive): VKORC1L1.
* L-Tyrosine => 3-(4-Hydroxyphenyl)pyruvate. L-Tyrosine + 2-Oxoglutarate <=> 3-(4-Hydroxyphenyl)pyruvate + L-Glutamate (R00734, EC 2.6.1.5). Catalysed by tyrosine aminotransferase: TAT (135888909).

Modules complete in this genome:
* Ubiquinone biosynthesis, eukaryotes, 4-hydroxybenzoate + polyprenyl-PP => ubiquinone (M00128)
